MapMan bin: Coenzyme metabolism > iron-sulfur cluster assembly machinery > cytosolic CIA system > assembly phase > scaffold protein (NBP35)
Species: Triticum turgidum
Database: MapMan bin assignment (PLAZA 5.0)
Identifier: 7.11.3.1.2
Parent bin: Coenzyme metabolism > iron-sulfur cluster assembly machinery > cytosolic CIA system > assembly phase

Genes assigned to this bin (3):
- TRITD6Av1G131740
- TRITD6Bv1G126670
- TRITD7Bv1G133650
